Organism: Marchantia polymorpha
Source: MapMan bin assignment (MapMan store resource 538)

Genes assigned to this bin (1):
- mapoly0116s0028

MapMan bin: Cell division > cytokinesis > phragmoplast disassembly > Katanin ATP-dependent microtubule severing complex > catalytic component KTN1
Identifier: 13.4.4.2.1
Parent bin: Cell division > cytokinesis > phragmoplast disassembly > Katanin ATP-dependent microtubule severing complex
